A KEGG organism pathway
Organism: Natranaerobius thermophilus (Prokaryotes > Bacteria > Clostridia > Natranaerobius)
Projected from a reference pathway through KEGG orthologs, so not all of it need apply to this organism.

## Interactions and regulation (reference wiring, genes placed by orthology)
  Nther_2879 [spo0F] activates Nther_1689 [spo0A] by phosphorylation.

## Genes
  Nther_1499: RNA-binding protein Hfq [K03666]
  Nther_2733: Extracellular ligand-binding receptor [K01999]
  Nther_2739: inner-membrane translocator [K01997]
  Nther_2738: inner-membrane translocator [K01998]
  Nther_2737: ABC transporter related [K01995]
  Nther_2034: transcriptional regulator, Crp/Fnr family [K10914]
  Nther_0122: riboflavin biosynthesis protein RibD [K11752; EC 3.5.4.26, 1.1.1.193]
  Nther_0867: protein of unknown function DUF606 [K09936]
  Nther_2623: Accessory gene regulator B [K07813]
  Nther_0477: extracellular solute-binding protein family 5 [K02035]
  Nther_1596: extracellular solute-binding protein family 5 [K02035]
  Nther_2405: extracellular solute-binding protein family 5 [K02035]
  Nther_2645: 4-phytase [K02035]
  Nther_2758: extracellular solute-binding protein family 5 [K02035]
  Nther_2790: extracellular solute-binding protein family 5 [K02035]
  Nther_2798: extracellular solute-binding protein family 5 [K02035]
  Nther_2906: extracellular solute-binding protein family 5 [K02035]
  Nther_0478: binding-protein-dependent transport systems inner membrane component [K02033]
  Nther_2197: binding-protein-dependent transport systems inner membrane component [K02033]
  Nther_2389: binding-protein-dependent transport systems inner membrane component [K02033]
  Nther_2404: binding-protein-dependent transport systems inner membrane component [K02033]
  Nther_2641: binding-protein-dependent transport systems inner membrane component [K02033]
  Nther_2757: binding-protein-dependent transport systems inner membrane component [K02033]
  Nther_2789: binding-protein-dependent transport systems inner membrane component [K02033]
  Nther_2797: binding-protein-dependent transport systems inner membrane component [K02033]
  Nther_0479: binding-protein-dependent transport systems inner membrane component [K02034]
  Nther_2198: binding-protein-dependent transport systems inner membrane component [K02034]
  Nther_2390: binding-protein-dependent transport systems inner membrane component [K02034]
  Nther_2403: binding-protein-dependent transport systems inner membrane component [K02034]
  Nther_2642: binding-protein-dependent transport systems inner membrane component [K02034]
  Nther_2756: binding-protein-dependent transport systems inner membrane component [K02034]
  Nther_2788: binding-protein-dependent transport systems inner membrane component [K02034]
  Nther_2796: binding-protein-dependent transport systems inner membrane component [K02034]
  Nther_0480: oligopeptide/dipeptide ABC transporter, ATPase subunit [K02031]
  Nther_2199: oligopeptide/dipeptide ABC transporter, ATPase subunit [K02031]
  Nther_2391: oligopeptide/dipeptide ABC transporter, ATPase subunit [K02031]
  Nther_2402: oligopeptide/dipeptide ABC transporter, ATPase subunit [K02031]
  Nther_2643: oligopeptide/dipeptide ABC transporter, ATPase subunit [K02031]
  Nther_2755: oligopeptide/dipeptide ABC transporter, ATPase subunit [K02031]
  Nther_2787: oligopeptide/dipeptide ABC transporter, ATPase subunit [K02031]
  Nther_2795: oligopeptide/dipeptide ABC transporter, ATPase subunit [K02031]
  Nther_0481: oligopeptide/dipeptide ABC transporter, ATPase subunit [K02032]
  Nther_2200: oligopeptide/dipeptide ABC transporter, ATPase subunit [K02032]
  Nther_2401: oligopeptide/dipeptide ABC transporter, ATPase subunit [K02032]
  Nther_2644: oligopeptide/dipeptide ABC transporter, ATPase subunit [K02032]
  Nther_2754: oligopeptide/dipeptide ABC transporter, ATPase subunit [K02032]
  Nther_2786: oligopeptide/dipeptide ABC transporter, ATPase subunit [K02032]
  Nther_2794: oligopeptide/dipeptide ABC transporter, ATPase subunit [K02032]
  Nther_2932: 60 kDa inner membrane insertion protein [K03217]
  Nther_0179: preprotein translocase, SecE subunit [K03073]
  Nther_2014: protein translocase subunit secG [K03075]
  Nther_0214: protein translocase subunit secY/sec61 alpha [K03076]
  Nther_1790: preprotein translocase, YajC subunit [K03210]
  Nther_2218: protein translocase subunit secA [K03070; EC 7.4.2.8]
  Nther_1366: signal recognition particle-docking protein FtsY [K03110]
  Nther_1368: signal recognition particle subunit FFH/SRP54 (srp54) [K03106; EC 3.6.5.4]
  Nther_2325: two component transcriptional regulator, LuxR family [K07692]
  Nther_2879: response regulator receiver protein [K02490]
  Nther_1689: response regulator receiver protein [K07699]
  Nther_2695: peptidase S8 and S53 subtilisin kexin sedolisin [K20486; EC 3.4.21.-]

The pathway described above: Quorum sensing - Natranaerobius thermophilus
KEGG pathway nth02024
Class: Cellular Processes > Cellular community - prokaryotes
